MapMan bin: Coenzyme metabolism > pyridoxalphosphate biosynthesis > pyridoxal 5'-phosphate synthase complex > synthase component
Species: Magnolia biondii
Database: MapMan bin assignment (PLAZA 5.0)
Identifier: 7.7.1.1
Parent bin: Coenzyme metabolism > pyridoxalphosphate biosynthesis > pyridoxal 5'-phosphate synthase complex

Genes assigned to this bin (3):
- MBI04_g19383_MAGBIO
- MBI05_g34803_MAGBIO
- MBI05_g36635_MAGBIO
